L-proline degradation into L-glutamate in Chitinophaga silvisoli

Class: Amino-acid degradation. Proteins placed by automatic annotation (unreviewed entries).

Sub-pathway: L-glutamate from L-proline
Step 2 of 2: L-glutamate gamma-semialdehyde dehydrogenase (EC 1.2.1.88). Genes: pruA (DXN04_18210, A0A3E1P118)
  L-glutamate 5-semialdehyde + NAD(+) + H2O = L-glutamate + NADH + 2 H(+) [RHEA:30235]
